EMBL GEMs Halomonas saccharevitans CGMCC 1 6493, a genome-scale metabolic model of Halomonas saccharevitans CGMCC 1 6493: subsystems with one or two reactions
The model file names no subsystems; reactions are grouped by the subsystem or pathway that their identifiers have in BiGG, VMH, KEGG or MetaCyc, so a group may be only a fragment of its pathway.

Ubiquinone and other terpenoid-quinone biosynthesis
- 2-Oxoglutarate + H+ + Isochorismate -> 2-Succinyl-6-hydroxy-2,4-cyclohexadiene-1-carboxylate + CO2 + Pyruvate in the cytosol. 2 succinyl 6 hydroxy 2 4 cyclohexadiene 1 carboxylate synthase (EC 2.2.1.9, 2.5.1.64, 4.1.1.71), no gene assigned.

Benzoate degradation
- Coenzyme A + 3-Oxoadipyl-CoA -> Acetyl-CoA + Succinyl-CoA in the cytosol. 3-oxoadipyl-CoA thiolase (EC 2.3.1.174), encoded by WP_089852082.1.

Urea cycle and metabolism of amino groups
- 4-Aminobutanal + H2O + Nicotinamide adenine dinucleotide phosphate -> 4-Aminobutanoate + 2 H+ + Nicotinamide adenine dinucleotide phosphate - reduced in the cytosol. 4-Aminobutyraldehyde:NAD+ oxidoreductase (EC 1.2.1.3), encoded by WP_089850105.1.

Tyrosine metabolism
- H2O + Nicotinamide adenine dinucleotide + 2-Hydroxy-5-carboxymethylmuconate-Semialdehyde -> 2 H+ + Nicotinamide adenine dinucleotide - reduced + 5-Carboxymethyl-2-hydroxymuconate in the cytosol. 4 carboxy 2 hydroxymuconate 6 semialdehyde dehydrogenase (EC 1.2.1.60), no gene assigned.
- 2-Hydroxyhepta-2-4-dienedioate <-> 2-Oxohept-3-ene-1,7-dioate in the cytosol. 2-hydroxyhepta-2,4-diene-1,7-dioate isomerase, encoded by WP_089850682.1.

Aminosugars metabolism
- N-Acetyl-D-glucosamine 6-phosphate <-> N-Acetyl-D-glucosamine 1-phosphate in the cytosol. Phosphoacetylglucosamine mutase (EC 5.4.2.3), no gene assigned.

Propanoate metabolism
- ATP + Coenzyme A + Propionate (n-C3:0) -> AMP + Propanoyl-CoA + Diphosphate in the cytosol. Acetyl-CoA synthase (propionate) (EC 6.2.1.17), encoded by WP_089849000.1.
- Coenzyme A + Nicotinamide adenine dinucleotide + (S)-Methylmalonate semialdehyde -> CO2 + Nicotinamide adenine dinucleotide - reduced + Propanoyl-CoA in the cytosol. (S)-Methylmalonate semialdehyde:NAD+ oxidoreductase (CoA-propanoylating) (EC 1.2.1.27), encoded by WP_089846991.1 or WP_089848605.1.

Alternate Carbon, Butanediol Metabolism
- Coenzyme A + Nicotinamide adenine dinucleotide + R Acetoin -> Acetaldehyde + Acetyl-CoA + H+ + Nicotinamide adenine dinucleotide - reduced in the cytosol. Acetoin dehydrogenase, encoded by WP_089849093.1 and WP_089849095.1 and WP_089849099.1 and WP_089852455.1.

IMP Biosynthesis
- 5-amino-1-(5-phospho-D-ribosyl)imidazole + CO2 <-> 5-amino-1-(5-phospho-D-ribosyl)imidazole-4-carboxylate + H+ in the cytosol. Phosphoribosylaminoimidazole carboxylase (EC 4.1.1.21), encoded by WP_089846952.1 and WP_089847048.1.

Purine metabolism
- Allantoin [extracellular space] + H+ [extracellular space] <-> Allantoin [cytosol] + H+ [cytosol]. Allantoin transport in via proton symport, encoded by WP_089847039.1.
- Guanosine + H2O -> Guanine + D-Ribose in the cytosol. Gnnuc (EC 3.2.2.8), encoded by WP_089848741.1.

Ubiquinone Biosynthesis
- 2-Demethylmenaquinone 8 + S-Adenosyl-L-methionine + H+ -> S-Adenosyl-L-homocysteine + Menaquinol 8 in the cytosol. S-adenosylmethione:2-demthylmenaquinone methyltransferase (menaquinone 8), encoded by WP_089852201.1.

beta-Alanine metabolism
- Beta-Alanine + Pyruvate <-> L-Alanine + Malonate semialdehyde in the cytosol. B alanine pyruvate aminotransferase (EC 2.6.1.18), no gene assigned.

Alternate Carbon and Nitrogen source, Amines and Polyamines Metabolism
- Betaine aldehyde + H2O + Nicotinamide adenine dinucleotide phosphate -> Glycine betaine + 2 H+ + Nicotinamide adenine dinucleotide phosphate - reduced in the cytosol. Betaine-aldehyde dehydrogenase (EC 1.2.1.8), encoded by WP_089845926.1 or WP_089847619.1.
- H2O + Choline sulfate -> Choline + H+ + Sulfate in the cytosol. CHOLINE-SULFATASE-RXN (EC 3.1.6.6), no gene assigned.

Butanoate metabolism
- Nicotinamide adenine dinucleotide + R R 2 3 Butanediol <-> H+ + Nicotinamide adenine dinucleotide - reduced + R Acetoin in the cytosol. R R  butanediol dehydrogenase (EC 1.1.1.4), encoded by WP_089849208.1.
- CO2 + H2O <-> H+ + Bicarbonate in the cytosol. HCO3 equilibration reaction (EC 4.2.1.1), encoded by WP_089846850.1 or WP_089851173.1 (can also be spontaneous).

Cellulose Metabolism
- Phosphate + Cellobiose <-> D-Glucose 1-phosphate + D-Glucose in the cytosol. Cellobiose phosphorylase (EC 2.4.1.20), no gene assigned.

Other Amino Acid Metabolism
- Choline + Nicotinamide adenine dinucleotide -> Betaine aldehyde + H+ + Nicotinamide adenine dinucleotide - reduced in the cytosol. Choline dehydrogenase (EC 1.1.1.1), encoded by WP_089845924.1 or WP_089845991.1 or WP_089850476.1.
- L-Alanine + Reduced glutathione -> Cys-Gly + 5 L Glutamyl L alanine in the cytosol. G glutamyltransferase (EC 2.3.2.2), encoded by WP_089847240.1.

Other function
- Choline + Flavin adenine dinucleotide oxidized -> Betaine aldehyde + Flavin adenine dinucleotide reduced in the cytosol. Choline dehydrogenase  FAD dependent (EC 1.1.99.1), encoded by WP_089845991.1.

Transport, ABC system
- ATP [cytosol] + H2O [cytosol] + Choline sulfate [periplasm] -> ADP [cytosol] + H+ [cytosol] + Phosphate [cytosol] + Choline sulfate [cytosol]. Choline sulfate ABC transporter, encoded by (WP_089850474.1 and WP_089851807.1) or (WP_089848593.1 and WP_089848595.1 and WP_089852264.1) or (WP_089848593.1 and WP_089852258.1 and WP_089852264.1).
- ATP [cytosol] + H2O [cytosol] + Urea [periplasm] -> ADP [cytosol] + H+ [cytosol] + Phosphate [cytosol] + Urea [cytosol]. Urea transport via ABC system (periplasm), encoded by WP_089846605.1 and WP_089851571.1 and WP_089851573.1 and WP_089851575.1 and WP_089851579.1.

Putative Transporters
- Cyanate [extracellular space] + H+ [extracellular space] -> Cyanate [cytosol] + H+ [cytosol]. Cyanate transport via proton symport, encoded by WP_089845909.1.

Pyrimidine metabolism
- CTP + H+ + H2O -> Ammonium + UTP in the cytosol. DCTP deaminase (EC 3.5.4.13), encoded by WP_089850614.1.
- H2O + UTP -> H+ + Phosphate + UDP in the cytosol. Nucleoside-triphosphatase (UTP) (EC 3.6.1.5), encoded by WP_089847325.1.

Riboflavin metabolism
- GTP + 3 H2O -> Formate + 2 H+ + Diphosphate + 2 5 Diamino 6 hydroxy 4 5 phosphoribosylamino pyrimidine in the cytosol. GTP cyclohydrolase II, encoded by WP_089847732.1 or WP_089848414.1 or WP_089851372.1.
- H+ + H2O + 2 5 Diamino 6 hydroxy 4 5 phosphoribosylamino pyrimidine -> 5-Amino-6-(5'-phosphoribosylamino)uracil + Ammonium in the cytosol. Diaminohydroxyphosphoribosylaminopyrimidine deaminase, encoded by WP_089848412.1.

Fructose and mannose metabolism
- D-Fructose 1-phosphate <-> Dihydroxyacetone phosphate + D-Glyceraldehyde in the cytosol. D Fructose 1 phosphate D glyceraldehyde 3 phosphate lyase (EC 4.1.2.13), no gene assigned.
- GTP + H+ + D-Mannose 1-phosphate -> GDP-D-mannose + Diphosphate in the cytosol. Mannose 1 phosphate guanylyltransferase (EC 2.7.7.13), encoded by WP_089851933.1.

Wood Ljungadhl Pathway
- CO2 + H+ + Ferredoxin (reduced form 4:2) -> Formate + Ferredoxin (oxidized form 4:2) in the cytosol. Formate Dehydrogenase(Ferredoxin dependent), encoded by WP_089851338.1.

Membrane bioenergetics
- FMN + H+ + Nicotinamide adenine dinucleotide phosphate - reduced -> Nicotinamide adenine dinucleotide phosphate + Flavin mononucleotide reduced in the cytosol. FMN reductase  NADPH dependent, encoded by WP_089852297.1.

Central Metabolism
- Flavin adenine dinucleotide oxidized + Glycerol 3-phosphate -> Dihydroxyacetone phosphate + Flavin adenine dinucleotide reduced in the cytosol. Glycerol-3-phosphate dehydrogenase (FAD) (EC 1.1.99.5), encoded by WP_089850584.1.
- Acetoacetate + Succinyl-CoA -> Acetoacetyl-CoA + Succinate in the cytosol. 3-oxoacid CoA-transferase (Succinyl-CoA: acetoacetate) (EC 2.8.3.5), encoded by WP_089848801.1 or WP_089848804.1 or (WP_089848801.1 and WP_089848804.1).

One carbon pool by folate
- 5,6,7,8-Tetrahydrofolate + S Aminomethyldihydrolipoylprotein -> 5,10-Methylenetetrahydrofolate + Ammonium + Dihydrolipolprotein in the cytosol. Glycine cleavage complex (EC 2.1.2.10), encoded by WP_089851364.1.

Membrane Metabolism
- 5 L Glutamyl L alanine -> L-Alanine + 5-Oxoproline in the cytosol. GGLUCT2, no gene assigned.

Glyoxylate and dicarboxylate metabolism
- Glycolate + O2 -> Glyoxylate + Hydrogen peroxide in the cytosol. Glycolate oxidase (EC 1.1.3.15), encoded by WP_089846909.1 and WP_089846911.1 and WP_089846913.1.
- Glyoxylate + H2O + Nicotinamide adenine dinucleotide -> 2 H+ + Nicotinamide adenine dinucleotide - reduced + Oxalate in the cytosol. Glyoxylate oxidase, encoded by WP_089847619.1 or WP_089850105.1.

Glycerolipid metabolism
- D-Glyceraldehyde + H2O + Nicotinamide adenine dinucleotide -> (R)-Glycerate + 2 H+ + Nicotinamide adenine dinucleotide - reduced in the cytosol. D-Glyceraldehyde dehydrogenase (EC 1.2.1.3), encoded by WP_089847619.1 or WP_089850105.1.

Calvin cycle/Pentose phosphate pathway
- (R)-S-Lactoylglutathione <-> Reduced glutathione + Methylglyoxal in the cytosol. Glyoxalase I; Ni-dependent (EC 4.4.1.5), encoded by WP_089851994.1.

Glutathione metabolism
- 2 Reduced glutathione + Hydrogen peroxide -> Oxidized glutathione + 2 H2O in the cytosol. Glutathione peridoxase (EC 1.11.1.9), encoded by WP_089851446.1.
- ATP + 2 H2O + 5-Oxoproline -> ADP + L-Glutamate + H+ + Phosphate in the cytosol. 5-Oxoproline amidohydrolase (ATP-hydrolysing) (ir) (EC 3.5.2.9), no gene assigned.

Terpenoid backbone biosynthesis
- Hydroxymethylglutaryl CoA -> Acetoacetate + Acetyl-CoA in the cytosol. Hydroxymethylglutaryl-CoA lyase (EC 4.1.3.4), encoded by WP_089849048.1.

Citrate cycle (TCA cycle)
- Isocitrate + Nicotinamide adenine dinucleotide <-> 2-Oxoglutarate + CO2 + Nicotinamide adenine dinucleotide - reduced in the cytosol. Isocitrate dehydrogenase (NAD) (EC 1.1.1.41), encoded by WP_089852319.1.

Channel-type facilitator
- Potassium [cytosol] + H+ [extracellular space] -> H+ [cytosol] + Potassium [extracellular space]. Potassium transport out via proton antiport, encoded by WP_089847477.1 or WP_089847484.1 or WP_089847488.1 or WP_089847490.1 or WP_089847493.1 or WP_089849207.1.

Polyprenyl Metabolism
- 2-C-methyl-D-erythritol 2,4-cyclodiphosphate + H+ -> 1-hydroxy-2-methyl-2-(E)-butenyl 4-diphosphate + H2O in the cytosol. 2C-methyl-D-erythritol 2,4 cyclodiphosphate dehydratase, encoded by WP_089850065.1.

Nicotinate and nicotinamide metabolism
- H+ + Nicotinate + 5-Phospho-alpha-D-ribose 1-diphosphate -> Nicotinate D-ribonucleotide + Diphosphate in the cytosol. NAPRTase (EC 2.4.2.11), encoded by WP_089846773.1.

Other
- H+ + Ammonia <-> Ammonium in the cytosol. Ammomnium proton dissociation, spontaneous (no gene).

Biomass and maintenance functions
- ATP + H2O -> ADP + H+ + Phosphate in the cytosol. Nucleoside-triphosphatase (ATP) (EC 3.6.4.9), encoded by WP_089847136.1 or WP_089847555.1 or WP_089847580.1.
- ATP + H2O -> ADP + H+ + Phosphate in the cytosol. ATP maintenance requirement (EC 3.6.1.15, 3.6.1.3, 3.6.1.5), spontaneous (no gene).

Nitrite metabolism
- Nitrate + Reduced thioredoxin -> H2O + Nitrite + Oxidized thioredoxin in the cytosol. NTRARz, encoded by WP_089846371.1.

Gluconeogenesis
- H+ + Pyruvate + Lipoamide -> CO2 + S-Acetyldihydrolipoamide in the cytosol. Pyruvate dehydrogenase (lipoamide) (EC 1.2.4.1), encoded by WP_089847385.1.
- Coenzyme A + S-Acetyldihydrolipoamide <-> Acetyl-CoA + Dihydrolipoamide in the cytosol. Pyruvate dehydrogenase (dihydrolipoamide) reversible (EC 2.3.1.12), encoded by WP_089847387.1.

Phenylalanine metabolism
- H+ + L-Phenylalanine -> CO2 + Phenethylamine in the cytosol. L-Phenylalanine carboxy-lyase (EC 4.1.1.53), encoded by WP_089846756.1.
- H2O + O2 + Phenethylamine -> Hydrogen peroxide + Ammonium + Phenylacetaldehyde in the cytosol. Phenethylamine oxidase (EC 1.4.3.6), no gene assigned.

Fatty Acid Metabolism
- H2O + Phosphatidyl 1D myo inositol -> 1,2-Diacyl-sn-glycerol (dihexadecanoyl, n-C16:0) + H+ + 1D-myo-Inositol 1-phosphate in the cytosol. PLCD, no gene assigned.

Respiration
- ATP + Diphosphate -> ADP + Inorganic triphosphate in the cytosol. Polyphosphate kinase, encoded by WP_089848367.1 or WP_089850306.1.
- ATP + Phosphate -> ADP + Diphosphate in the cytosol. Polyphosphate kinase, encoded by WP_089848367.1.

Vitamin B6 metabolism
- O2 + Pyridoxine -> Hydrogen peroxide + Pyridoxal in the cytosol. Pyridoxine oxidase (EC 1.4.3.5), encoded by WP_089847144.1 or WP_089848936.1.

Pyridoxine Metabolism
- 2 Hydrogen peroxide + Pyridoxamine -> 2 H2O + Ammonium + 0.5 O2 + Pyridoxal in the cytosol. Pyridoxal oxidase (EC 1.4.3.5), encoded by WP_089848936.1.

Raffinose Metabolism
- H2O + Raffinose -> D-Fructose + Melibiose in the cytosol. Raffinose hydrolyzing enzyme (EC 3.2.1.26), encoded by WP_089849664.1.

Alternate Carbon source
- H2O + Raffinose -> D-Fructose + Melibiose in the periplasm. Raffinose hydrolase (EC 3.2.1.26), encoded by WP_089849664.1.

Pentose and glucuronate interconversions
- H+ [extracellular space] + Ribitol [extracellular space] -> H+ [cytosol] + Ribitol [cytosol]. Ribitol transport in via proton symporter, no gene assigned.
- Nicotinamide adenine dinucleotide + Ribitol <-> H+ + Nicotinamide adenine dinucleotide - reduced + D-Ribulose in the cytosol. Ribitol dehydrogenase (EC 1.1.1.56), encoded by WP_089849370.1.

Alanine, aspartate and glutamate metabolism
- Pyruvate + L-Serine <-> L-Alanine + Hydroxypyruvate in the cytosol. Serine-pyruvate aminotransferase (EC 2.6.1.51), encoded by WP_089851850.1.

Oxidoreduction of electron transfer metabolites
- H+ + Nicotinamide adenine dinucleotide phosphate - reduced + Succinyl-CoA <-> Coenzyme A + Nicotinamide adenine dinucleotide phosphate + Succinic semialdehyde in the cytosol. Succinyl-coA reductase (NADPH) (EC 1.2.1.76), encoded by WP_089849707.1.

SUCC transport
- ATP [cytosol] + H2O [cytosol] + Succinate [extracellular space] -> ADP [cytosol] + H+ [cytosol] + Phosphate [cytosol] + Succinate [cytosol]. Succinate transport via ABC system, encoded by WP_089848624.1.

Cofactor and Prosthetic Group Metabolism
- Hydrogen peroxide + Reduced thioredoxin -> 2 H2O + Oxidized thioredoxin in the cytosol. Hydrogen peroxide reductase (thioredoxin) (EC 1.11.1.16), encoded by WP_089847268.1 and WP_089847366.1.

Thiamine metabolism
- H2O + Thiamin -> 4-Amino-5-hydroxymethyl-2-methylpyrimidine + 4-Methyl-5-(2-hydroxyethyl)-thiazole + H+ in the cytosol. Thiaminase (EC 3.5.99.2), encoded by WP_089851389.1.

Tryptophan metabolism
- 2-Oxoglutarate + L-Tryptophan <-> L-Glutamate + Indolepyruvate in the cytosol. Tryptophan transaminase (EC 2.6.1.27), encoded by WP_089849364.1 or WP_089851414.1.

UREA CYCLE
- 2 H+ + H2O + Urea -> CO2 + 2 Ammonium in the cytosol. Urease (EC 3.5.1.5), encoded by WP_089850638.1 and WP_089850640.1 and WP_089850642.1.

Nucleotides and nucleic acids
- 2 H2O + O2 + Urate -> Allantoin + CO2 + Hydrogen peroxide in the cytosol. Uricase (EC 1.7.3.3), encoded by WP_089846892.1 or WP_089846894.1.